Target: CTDSP2
Organism: Homo sapiens
Evidence: text mining, prediction, high-throughput screens or automatic expansion of pathway diagrams; not curated as such by hand
Identifier: O14595
Protein name: Carboxy-terminal domain RNA polymerase II polypeptide A small phosphatase 2

Text-mined or predicted regulation:
- Transcription factors without a cited paper, each regulates transcription of CTDSP2: CEBPA, CTCF, E2F1, ETS1, FOS, FOXA1, GATA2, GATA3, HNF4A, PRDM14, STAT1, TFAP2C, ZNF263 [PAZAR, DoRothEA confidence D]; CEBPD, CEBPG, CXXC4, FOXP2, GFI1B, IKZF1, PAX5, SP4, TBP, TGIF2, ZBTB11, ZFX, ZHX2, ZKSCAN1 [ReMap, DoRothEA confidence D]; EGR1 [JASPAR, PAZAR, ReMap, DoRothEA confidence B]; TEAD2 [JASPAR, ReMap, DoRothEA confidence C]